AGORA2 Clostridium hiranonis TO 931 DSM 13275: Purine catabolism
Organism: Clostridium hiranonis TO 931 DSM 13275
11 reactions and 9 genes.

1. 5aizc decarboxylase (5AIZCDC), EC 4.1.1.21
   5-amino-1-(5-phospho-D-ribosyl)imidazole-4-carboxylate + H+ → 5-amino-1-(5-phospho-D-ribosyl)imidazole + CO2  (cytosol)
   Genes: 500633.7.peg.2049

2. Adenosine Deaminase (ADA), EC 3.5.4.4
   Adenosine + H2O + H+ → Inosine + Ammonium  (cytosol)
   Genes: 500633.7.peg.1293

3. Purine-Nucleoside Phosphorylase (Inosine) (PUNP5), EC 2.4.2.1, 2.4.2.15
   Inosine + phosphate ⇌ Hypoxanthine + alpha-D-Ribose 1-phosphate  (cytosol)
   Genes: 500633.7.peg.421

4. Purine-Nucleoside Phosphorylase (Deoxyinosine) (PUNP6), EC 2.4.2.1, 2.4.2.4
   Deoxyinosine + phosphate ⇌ 2-Deoxy-D-ribose 1-phosphate + Hypoxanthine  (cytosol)
   Genes: 500633.7.peg.421

5. Purine-Nucleoside Phosphorylase (Deoxyadenosine) (PUNP2), EC 2.4.2.1
   2-deoxyadenosine + phosphate ⇌ 2-Deoxy-D-ribose 1-phosphate + Adenine  (cytosol)
   Genes: 500633.7.peg.421

6. Purine-Nucleoside Phosphorylase (Deoxyguanosine) (PUNP4), EC 2.4.2.1, 2.4.2.4
   Deoxyguanosine + phosphate ⇌ 2-Deoxy-D-ribose 1-phosphate + Guanine  (cytosol)
   Genes: 500633.7.peg.421

7. Purine-Nucleoside Phosphorylase (Guanosine) (PUNP3), EC 2.4.2.1, 2.4.2.15
   Guanosine + phosphate ⇌ Guanine + alpha-D-Ribose 1-phosphate  (cytosol)
   Genes: 500633.7.peg.421

8. adenosine hydrolase (ADNUC), EC 3.2.2.8
   Adenosine + H2O → Adenine + D-ribose  (cytosol)
   Genes: 500633.7.peg.2078

9. 5-Nucleotidase (IMP) (NTD11), EC 3.1.3.5, 3.1.3.99
   H2O + IMP → Inosine + phosphate  (cytosol)
   Genes: 500633.7.peg.2046

10. xanthine phosphoribosyltransferase (XPPT), EC 2.4.2.22, 2.4.2.8
   5-Phospho-alpha-D-ribose 1-diphosphate + Xanthine → Diphosphate + Xanthosine 5-phosphate  (cytosol)
   Genes: 500633.7.357.peg

11. Xanthine phosphoribosyltransferase, reversible (XPPTr), EC 2.4.2.22, 2.4.2.8
   Diphosphate + Xanthosine 5-phosphate ⇌ 5-Phospho-alpha-D-ribose 1-diphosphate + Xanthine  (cytosol)
   Genes: 500633.7.peg.1399 or 500633.7.peg.357 or 500633.7.peg.775